Organism: Scytonema hofmannii PCC 7110. Proteins placed by automatic annotation (unreviewed entries).

Sub-pathway: thiamine phosphate from 4-amino-2-methyl-5-diphosphomethylpyrimidine and 4-methyl-5-(2-phosphoethyl)-thiazole
Step 1 of 1: thiamine phosphate synthase (EC 2.5.1.3). Genes: thiE (WA1_20920, A0A139XCK9)
  2-[(2R,5Z)-2-carboxy-4-methylthiazol-5(2H)-ylidene]ethyl phosphate + 4-amino-2-methyl-5-(diphosphooxymethyl)pyrimidine + 2 H(+) = thiamine phosphate + CO2 + diphosphate [RHEA:47844]
  4-methyl-5-(2-phosphooxyethyl)-thiazole + 4-amino-2-methyl-5-(diphosphooxymethyl)pyrimidine + H(+) = thiamine phosphate + diphosphate [RHEA:22328]
  2-(2-carboxy-4-methylthiazol-5-yl)ethyl phosphate + 4-amino-2-methyl-5-(diphosphooxymethyl)pyrimidine + 2 H(+) = thiamine phosphate + CO2 + diphosphate [RHEA:47848]

Sub-pathway: thiamine diphosphate from thiamine phosphate
Step 1 of 1: thiamine-phosphate kinase (EC 2.7.4.16). Genes: thiL (WA1_41110, A0A139WUM2)
  thiamine phosphate + ATP = thiamine diphosphate + ADP [RHEA:15913]

Not placed at a step:
Member: phosphomethylpyrimidine synthase (EC 4.1.99.17). Genes: thiC (WA1_12860, A0A139XE65)
  5-amino-1-(5-phospho-beta-D-ribosyl)imidazole + S-adenosyl-L-methionine = 4-amino-2-methyl-5-(phosphooxymethyl)pyrimidine + CO + 5'-deoxyadenosine + formate + L-methionine + 3 H(+) [RHEA:24840]
Member: thiazole synthase (EC 2.8.1.10); glycine oxidase (EC 1.4.3.19). Genes: thiG (WA1_16230, A0A139XA85)
  [ThiS sulfur-carrier protein]-C-terminal-Gly-aminoethanethioate + 2-iminoacetate + 1-deoxy-D-xylulose 5-phosphate = [ThiS sulfur-carrier protein]-C-terminal Gly-Gly + 2-[(2R,5Z)-2-carboxy-4-methylthiazol-5(2H)-ylidene]ethyl phosphate + 2 H2O + H(+) [RHEA:26297]
  glycine + O2 + H2O = glyoxylate + H2O2 + NH4(+) [RHEA:11532]

Pathway: thiamine diphosphate biosynthesis (cofactor biosynthesis) in Scytonema hofmannii PCC 7110.
